# Protein export - Pseudazoarcus pumilus
KEGG pathway atw03060
Organism: Pseudazoarcus pumilus (Prokaryotes > Bacteria > Betaproteobacteria > Pseudazoarcus)
Derived from the reference map by orthology, which does not show that the pathway is active here.
Class: Genetic Information Processing > Folding, sorting and degradation

[Genes]
* C0099_03090: preprotein translocase subunit SecY [K03076]
* C0099_02925: preprotein translocase subunit SecE [K03073]
* secG (C0099_07410): preprotein translocase subunit SecG [K03075]
* secD (C0099_03410): protein translocase subunit SecD [K03072]
* C0099_03405: protein translocase subunit SecF [K03074]
* C0099_03415: preprotein translocase subunit YajC [K03210]
* C0099_15790: membrane protein insertase YidC [K03217]
* C0099_12225: preprotein translocase subunit SecA [K03070; EC 7.4.2.8]
* C0099_04305: protein-export chaperone SecB [K03071]
* C0099_04445: signal recognition particle protein [K03106; EC 3.6.5.4]
* ffs (C0099_03650): signal recognition particle sRNA small type [K01983]
* C0099_04850: signal recognition particle-docking protein FtsY [K03110]
* C0099_06055: twin-arginine translocase subunit TatA [K03116]
* tatB (C0099_06060): twin-arginine translocase subunit TatB [K03117]
* tatC (C0099_06065): twin-arginine translocase subunit TatC [K03118]
* lepB (C0099_05165): signal peptidase I [K03100; EC 3.4.21.89]
* C0099_12170: signal peptidase II [K03101; EC 3.4.23.36]
